Glyoxylate cycle in Amniculicola lignicola CBS 123094

Class: Carbohydrate metabolism. Proteins placed by automatic annotation (unreviewed entries).

Sub-pathway: (S)-malate from isocitrate
Step 2 of 2: malate synthase (EC 2.3.3.9). Genes: P154DRAFT_523550 (A0A6A5WE24)
  glyoxylate + acetyl-CoA + H2O = (S)-malate + CoA + H(+) [RHEA:18181]
